(3R)-linalool biosynthesis

Organism: Helianthus annuus
Source: SunflowerCyc enzyme list, placed on PMN pathways by enzyme name (computationally predicted pathway/genome database)

Reaction steps:
1. prenyl diphosphate + 3-methylbut-3-en-1-yl diphosphate => geranyl diphosphate + diphosphate (EC 2.5.1.1; GPPSYN-RXN)
   enzyme: geranyl diphosphate synthase, encoded by HanXRQChr05g0130651, HanXRQChr05g0160311, HanXRQChr03g0076451, HanXRQChr03g0064741, HanXRQChr03g0075091, HanXRQChr11g0334161, HanXRQChr08g0211611, HanXRQChr11g0334191, HanXRQChr08g0232671, HanXRQChr08g0211581
2. geranyl diphosphate + H2O => (3R)-linalool + diphosphate (EC 4.2.3.26; 4.2.3.26-RXN)
   enzyme: linalool synthase, encoded by HanXRQChr09g0271541, HanXRQChr09g0272821, HanXRQChr13g0399311, HanXRQChr13g0399271, HanXRQChr13g0399441, HanXRQChr13g0399371, HanXRQChr13g0399541, HanXRQChr13g0399531, HanXRQChr13g0399381, HanXRQChr14g0434721, HanXRQChr03g0072631, HanXRQChr03g0072621, HanXRQChr03g0069581, HanXRQChr03g0072641

Genes (24): HanXRQChr05g0130651, HanXRQChr05g0160311, HanXRQChr03g0076451, HanXRQChr03g0064741, HanXRQChr03g0075091, HanXRQChr11g0334161, HanXRQChr08g0211611, HanXRQChr11g0334191, HanXRQChr08g0232671, HanXRQChr08g0211581, HanXRQChr09g0271541, HanXRQChr09g0272821, HanXRQChr13g0399311, HanXRQChr13g0399271, HanXRQChr13g0399441, HanXRQChr13g0399371, HanXRQChr13g0399541, HanXRQChr13g0399531, HanXRQChr13g0399381, HanXRQChr14g0434721, HanXRQChr03g0072631, HanXRQChr03g0072621, HanXRQChr03g0069581, HanXRQChr03g0072641

Identifier: PWY-7709
Synonyms: (R)-linalool biosynthesis
Pathway class: Linalool Biosynthesis
Evidence in the reference record: computational

Summary (from the reference record of this pathway):
General Background Linalool (3,7-dimethyl-1,6-octadien-3-ol) is an acyclic monoterpene alcohol with a pleasant fragrance associated with a diverse array of plants [PMID 7522061]. It is found in lavender, bergamot, jasmine, basil, rosemary, sage, star-anise, cinnamon, clove, nutmeg, coriander, cardamom, ginger, black pepper and mandarin, and is one of the three terpene compounds principally responsible for Muscat aroma. Linalool is a primary compound in floral scent research. Both (3R)-linalool and (3S)-linalool enantiomeric forms occur in nature. Linalool is involved as an attractant in plant interactions with pollinators, herbivores and parasitoids. It has also been shown to be induced by artificial wounding and by jasmonic acid [PMID 17440821]. The de novo synthesis of linalool has been demonstrated in floral tissues [PMID 17440821], barks and roots. Junipers, dicots and monocots emit linalool along with other monoterpenoids. Even though fungi typically do not produce monoterpenes, the de novo synthesis of linalool was demonstrate in some fungi, including the wine yeast strain, Saccharomyces cerevisiae M522, in the absence of grape derived precursors [PMID 15668008]. Recently, it has been demonstrated that linalool is a potent precursor for an advanced biofuel. It can be chemically converted to 1-methyl-cyclopent-2-enol and isobutylene. Dehydration of the alcohol gives rise to methylcyclopentadiene dimers which can be converted into a high density fuel [PMID 21488169]. About This Pathway The C10 monoterpene geranyl diphosphate (GPP) is synthesized from the C5 compounds isopentenyl diphosphate and dimethylallyl diphosphate by the action of EC 2.5.1.1, dimethylallyltranstransferase [PMID 11848932]. (3R)-linalool is produced in a single step from geranyl diphosphate by EC 4.2.3.26, R-linalool synthase. The enzyme was discovered in Mentha x piperita citrata (bergamot mint), which produces an essential oil in which (3R)-linalool and its acetate ester are the only components [PMID 12176064]. Other well-documented plants producing (3R)-linalool include Lavandula angustifolia (lavender) [PMID 17662687], the traditional Chinese medical herb Artemisia annua [PMID 10562427], and Solanum lycopersicum (tomato) [PMID 17440821].
